A KEGG organism pathway
Organism: Limnochorda pilosa (Prokaryotes > Bacteria > other Bacillota > Limnochorda)
Projected from a reference pathway through KEGG orthologs, so not all of it need apply to this organism.

Reaction sequence 1:
(1) L-Aspartate => 4-Phospho-L-aspartate. ATP + L-Aspartate <=> ADP + 4-Phospho-L-aspartate (R00480, EC 2.7.2.4). Catalysed by aspartate kinase: LIP_2565, LIP_1770.
(2) 4-Phospho-L-aspartate => L-Aspartate 4-semialdehyde. L-Aspartate 4-semialdehyde + Orthophosphate + NADP+ <=> 4-Phospho-L-aspartate + NADPH + H+ (R02291, EC 1.2.1.11). Catalysed by aspartate-semialdehyde dehydrogenase: LIP_2566.
(3) L-Aspartate 4-semialdehyde => (2S,4S)-4-Hydroxy-2,3,4,5-tetrahydrodipicolinate. L-Aspartate 4-semialdehyde + Pyruvate <=> (2S,4S)-4-Hydroxy-2,3,4,5-tetrahydrodipicolinate + H2O (R10147, EC 4.3.3.7). Catalysed by 4-hydroxy-tetrahydrodipicolinate synthase: LIP_2388, LIP_2564.
(4) (2S,4S)-4-Hydroxy-2,3,4,5-tetrahydrodipicolinate => 2,3,4,5-Tetrahydrodipicolinate. 2,3,4,5-Tetrahydrodipicolinate + NAD+ + H2O <=> (2S,4S)-4-Hydroxy-2,3,4,5-tetrahydrodipicolinate + NADH + H+ (R04198, EC 1.17.1.8). Catalysed by 4-hydroxy-tetrahydrodipicolinate reductase: LIP_2569. Alternatively: 2,3,4,5-Tetrahydrodipicolinate + NADP+ + H2O <=> (2S,4S)-4-Hydroxy-2,3,4,5-tetrahydrodipicolinate + NADPH + H+ (R04199, EC 1.17.1.8). Catalysed by 4-hydroxy-tetrahydrodipicolinate reductase: LIP_2569.
(5) 2,3,4,5-Tetrahydrodipicolinate <=> LL-2,6-Diaminoheptanedioate. LL-2,6-Diaminoheptanedioate + 2-Oxoglutarate <=> 2,3,4,5-Tetrahydrodipicolinate + L-Glutamate + H2O (R07613, EC 2.6.1.83). Catalysed by LL-diaminopimelate aminotransferase: LIP_1737.
(6) LL-2,6-Diaminoheptanedioate <=> meso-2,6-Diaminoheptanedioate (R02735, EC 5.1.1.7). Catalysed by diaminopimelate epimerase: LIP_1736.
(7) meso-2,6-Diaminoheptanedioate => L-Lysine. meso-2,6-Diaminoheptanedioate <=> L-Lysine + CO2 (R00451, EC 4.1.1.20). Catalysed by diaminopimelate decarboxylase: LIP_1794.

Reaction sequence 2 (genes listed for only part of it):
(1) L-Aspartate => 4-Phospho-L-aspartate. Reaction R00480 (LIP_2565, LIP_1770), as in step 1 of reaction sequence 1.
(2) 4-Phospho-L-aspartate => L-Aspartate 4-semialdehyde. Reaction R02291 (LIP_2566), as in step 2 of reaction sequence 1.
(3) L-Aspartate 4-semialdehyde => (2S,4S)-4-Hydroxy-2,3,4,5-tetrahydrodipicolinate. Reaction R10147 (LIP_2388, LIP_2564), as in step 3 of reaction sequence 1.
(4) (2S,4S)-4-Hydroxy-2,3,4,5-tetrahydrodipicolinate => 2,3,4,5-Tetrahydrodipicolinate. Reaction R04198 (LIP_2569), as in step 4 of reaction sequence 1. Alternatively: Reaction R04199 (LIP_2569), as in step 4 of reaction sequence 1.
(5) 2,3,4,5-Tetrahydrodipicolinate => N-Succinyl-2-L-amino-6-oxoheptanedioate. Reaction R04365. No gene is listed for this step.
(6) N-Succinyl-2-L-amino-6-oxoheptanedioate <=> N-Succinyl-LL-2,6-diaminoheptanedioate. N-Succinyl-LL-2,6-diaminoheptanedioate + 2-Oxoglutarate <=> N-Succinyl-2-L-amino-6-oxoheptanedioate + L-Glutamate (R04475, EC 2.6.1.17). Catalysed by acetylornithine/N-succinyldiaminopimelate aminotransferase: LIP_1245.
(7) N-Succinyl-LL-2,6-diaminoheptanedioate => LL-2,6-Diaminoheptanedioate. N-Succinyl-LL-2,6-diaminoheptanedioate + H2O <=> Succinate + LL-2,6-Diaminoheptanedioate (R02734, EC 3.5.1.18). Catalysed by succinyl-diaminopimelate desuccinylase: LIP_0608.
(8) LL-2,6-Diaminoheptanedioate <=> meso-2,6-Diaminoheptanedioate. Reaction R02735 (LIP_1736), as in step 6 of reaction sequence 1.
(9) meso-2,6-Diaminoheptanedioate => L-Lysine. Reaction R00451 (LIP_1794), as in step 7 of reaction sequence 1.

Further reactions:
meso-2,6-Diaminoheptanedioate => UDP-N-acetylmuramoyl-L-alanyl-gamma-D-glutamyl-meso-2,6-diaminopimelate. ATP + UDP-N-acetylmuramoyl-L-alanyl-D-glutamate + meso-2,6-Diaminoheptanedioate <=> ADP + Orthophosphate + UDP-N-acetylmuramoyl-L-alanyl-gamma-D-glutamyl-meso-2,6-diaminopimelate (R02788, EC 6.3.2.13). Catalysed by UDP-N-acetylmuramoyl-L-alanyl-D-glutamate--2,6-diaminopimelate ligase: LIP_1868, LIP_0082.
UDP-N-acetylmuramoyl-L-alanyl-gamma-D-glutamyl-meso-2,6-diaminopimelate => UDP-N-acetylmuramoyl-L-alanyl-D-glutamyl-6-carboxy-L-lysyl-D-alanyl-D-alanine. ATP + UDP-N-acetylmuramoyl-L-alanyl-gamma-D-glutamyl-meso-2,6-diaminopimelate + D-Alanyl-D-alanine <=> ADP + Orthophosphate + UDP-N-acetylmuramoyl-L-alanyl-D-glutamyl-6-carboxy-L-lysyl-D-alanyl-D-alanine (R04617, EC 6.3.2.10). Catalysed by UDP-N-acetylmuramoyl-tripeptide--D-alanyl-D-alanine ligase: LIP_1867.
L-Homoserine <=> L-Aspartate 4-semialdehyde. L-Homoserine + NAD+ <=> L-Aspartate 4-semialdehyde + NADH + H+ (R01773, EC 1.1.1.3). Catalysed by homoserine dehydrogenase: LIP_1773.
L-Homoserine <=> L-Aspartate 4-semialdehyde. L-Homoserine + NADP+ <=> L-Aspartate 4-semialdehyde + NADPH + H+ (R01775, EC 1.1.1.3). Catalysed by homoserine dehydrogenase: LIP_1773.

This pathway is Lysine biosynthesis - Limnochorda pilosa.
KEGG pathway lpil00300
Class: Metabolism > Amino acid metabolism

Modules complete in this genome:
Lysine biosynthesis, DAP aminotransferase pathway, aspartate => lysine (M00527)
